Regulon: FANhyb_rscf00003136.1.g00001.1 targets
Species: Fragaria x ananassa
Database: PlantRegMap
Method: promoter scan with the factor's binding motif, no further support

Genes with the motif in their promoter (417):
FANhyb_rscf00000455.1.g00006.1, FANhyb_rscf00000478.1.g00005.1, FANhyb_rscf00000310.1.g00016.1, FANhyb_icon00003697_a.1.g00001.1, FANhyb_rscf00000554.1.g00010.1, FANhyb_rscf00005556.1.g00001.1, FANhyb_rscf00000772.1.g00003.1, FANhyb_rscf00000012.1.g00030.1, FANhyb_rscf00000424.1.g00006.1, FANhyb_rscf00004327.1.g00001.1, FANhyb_rscf00000239.1.g00012.1, FANhyb_icon00000239_a.1.g00002.1, FANhyb_rscf00000755.1.g00004.1, FANhyb_rscf00004932.1.g00001.1, FANhyb_icon00053075_a.1.g00001.1, FANhyb_icon00008353_a.1.g00001.1, FANhyb_icon00010517_a.1.g00001.1, FANhyb_rscf00000124.1.g00002.1, FANhyb_rscf00002756.1.g00001.1, FANhyb_icon00001743_a.1.g00001.1, FANhyb_rscf00006542.1.g00001.1, FANhyb_rscf00002093.1.g00003.1, FANhyb_icon00005093_a.1.g00001.1, FANhyb_rscf00002925.1.g00001.1, FANhyb_icon00021650_a.1.g00001.1,
FANhyb_rscf00004190.1.g00001.1, FANhyb_icon00026717_a.1.g00001.1, FANhyb_rscf00002721.1.g00002.1, FANhyb_icon00007470_a.1.g00001.1, FANhyb_rscf00000709.1.g00007.1, FANhyb_rscf00000698.1.g00004.1, FANhyb_rscf00006416.1.g00001.1, FANhyb_icon00011112_a.1.g00001.1, FANhyb_rscf00006625.1.g00001.1, FANhyb_rscf00000047.1.g00016.1, FANhyb_icon00020196_a.1.g00001.1, FANhyb_rscf00000782.1.g00007.1, FANhyb_rscf00000113.1.g00006.1, FANhyb_icon00004502_a.1.g00001.1, FANhyb_rscf00000286.1.g00007.1, FANhyb_icon00003996_a.1.g00001.1, FANhyb_icon00001916_a.1.g00001.1, FANhyb_icon00017325_a.1.g00001.1, FANhyb_icon00025517_a.1.g00001.1, FANhyb_icon00004112_a.1.g00001.1, FANhyb_icon00026077_a.1.g00001.1, FANhyb_icon14392033_r.1.g00001.1, FANhyb_rscf00000221.1.g00001.1, FANhyb_icon00023591_a.1.g00001.1, FANhyb_icon00039042_a.1.g00001.1,
FANhyb_icon00015774_a.1.g00001.1, FANhyb_rscf00000234.1.g00003.1, FANhyb_rscf00000976.1.g00001.1, FANhyb_rscf00000234.1.g00010.1, FANhyb_rscf00002044.1.g00002.1, FANhyb_rscf00000331.1.g00012.1, FANhyb_rscf00000841.1.g00002.1, FANhyb_icon00011775_a.1.g00001.1, FANhyb_rscf00003606.1.g00001.1, FANhyb_rscf00000776.1.g00002.1, FANhyb_rscf00000008.1.g00019.1, FANhyb_rscf00004377.1.g00001.1, FANhyb_rscf00000173.1.g00012.1, FANhyb_rscf00002123.1.g00002.1, FANhyb_rscf00000934.1.g00003.1, FANhyb_rscf00000294.1.g00012.1, FANhyb_icon00020092_a.1.g00001.1, FANhyb_icon00004767_a.1.g00001.1, FANhyb_rscf00000354.1.g00004.1, FANhyb_icon00016969_a.1.g00001.1, FANhyb_icon00029806_a.1.g00001.1, FANhyb_icon00033613_a.1.g00001.1, FANhyb_rscf00001825.1.g00001.1, FANhyb_icon00001061_a.1.g00001.1, FANhyb_rscf00000060.1.g00006.1,
FANhyb_rscf00000052.1.g00004.1, FANhyb_rscf00000736.1.g00004.1, FANhyb_rscf00000784.1.g00007.1, FANhyb_rscf00005877.1.g00001.1, FANhyb_icon00008693_a.1.g00001.1, FANhyb_rscf00000571.1.g00003.1, FANhyb_icon00024578_a.1.g00001.1, FANhyb_icon00010285_a.1.g00001.1, FANhyb_rscf00000765.1.g00004.1, FANhyb_rscf00002169.1.g00003.1, FANhyb_rscf00000176.1.g00008.1, FANhyb_rscf00000384.1.g00010.1, FANhyb_icon20607110_s.1.g00001.1, FANhyb_icon19742635_s.1.g00001.1, FANhyb_rscf00000768.1.g00001.1, FANhyb_rscf00001228.1.g00004.1, FANhyb_icon00024546_a.1.g00001.1, FANhyb_icon00011307_a.1.g00001.1, FANhyb_icon00005908_a.1.g00001.1, FANhyb_icon00033276_a.1.g00001.1, FANhyb_icon16995648_o.1.g00001.1, FANhyb_rscf00000083.1.g00022.1, FANhyb_rscf00000302.1.g00008.1, FANhyb_rscf00000297.1.g00008.1, FANhyb_rscf00000324.1.g00004.1,
FANhyb_icon00032202_a.1.g00001.1, FANhyb_rscf00003183.1.g00001.1, FANhyb_icon18770805_o.1.g00001.1, FANhyb_rscf00000995.1.g00005.1, FANhyb_rscf00004185.1.g00003.1, FANhyb_rscf00000078.1.g00017.1, FANhyb_rscf00000160.1.g00019.1, FANhyb_rscf00000104.1.g00003.1, FANhyb_rscf00001424.1.g00003.1, FANhyb_rscf00007438.1.g00001.1, FANhyb_rscf00000651.1.g00002.1, FANhyb_icon00035060_a.1.g00001.1, FANhyb_rscf00001228.1.g00003.1, FANhyb_rscf00000072.1.g00020.1, FANhyb_rscf00000022.1.g00022.1, FANhyb_rscf00007263.1.g00001.1, FANhyb_icon00008316_a.1.g00001.1, FANhyb_icon00014599_a.1.g00001.1, FANhyb_rscf00005352.1.g00001.1, FANhyb_rscf00001187.1.g00002.1, FANhyb_icon00013386_a.1.g00001.1, FANhyb_icon00003033_a.1.g00001.1, FANhyb_icon19804221_s.1.g00001.1, FANhyb_rscf00001549.1.g00005.1, FANhyb_icon00043455_a.1.g00001.1,
FANhyb_rscf00006387.1.g00001.1, FANhyb_icon00001736_a.1.g00001.1, FANhyb_icon00036323_a.1.g00001.1, FANhyb_rscf00001069.1.g00004.1, FANhyb_rscf00002910.1.g00001.1, FANhyb_icon20257153_s.1.g00001.1, FANhyb_rscf00000902.1.g00001.1, FANhyb_rscf00000527.1.g00011.1, FANhyb_icon20431559_s.1.g00001.1, FANhyb_rscf00001070.1.g00003.1, FANhyb_icon00006308_a.1.g00001.1, FANhyb_icon00000154_a.1.g00001.1, FANhyb_rscf00001191.1.g00001.1, FANhyb_icon00021818_a.1.g00001.1, FANhyb_rscf00000775.1.g00002.1, FANhyb_rscf00000740.1.g00003.1, FANhyb_rscf00000693.1.g00001.1, FANhyb_rscf00000738.1.g00007.1, FANhyb_rscf00000390.1.g00005.1, FANhyb_rscf00001064.1.g00007.1, FANhyb_rscf00000084.1.g00007.1, FANhyb_rscf00000571.1.g00004.1, FANhyb_rscf00000007.1.g00048.1, FANhyb_rscf00000732.1.g00005.1, FANhyb_rscf00000107.1.g00019.1,
FANhyb_rscf00000016.1.g00003.1, FANhyb_rscf00002680.1.g00001.1, FANhyb_rscf00000199.1.g00002.1, FANhyb_icon00013852_a.1.g00001.1, FANhyb_rscf00001288.1.g00002.1, FANhyb_icon00020153_a.1.g00001.1, FANhyb_icon00005606_a.1.g00001.1, FANhyb_rscf00000025.1.g00009.1, FANhyb_rscf00003288.1.g00001.1, FANhyb_rscf00001097.1.g00004.1, FANhyb_rscf00000035.1.g00025.1, FANhyb_rscf00001112.1.g00001.1, FANhyb_rscf00000113.1.g00004.1, FANhyb_rscf00000078.1.g00018.1, FANhyb_rscf00006499.1.g00002.1, FANhyb_rscf00000931.1.g00002.1, FANhyb_rscf00001436.1.g00003.1, FANhyb_rscf00000435.1.g00005.1, FANhyb_rscf00002279.1.g00001.1, FANhyb_rscf00000067.1.g00025.1, FANhyb_rscf00000206.1.g00012.1, FANhyb_rscf00005576.1.g00001.1, FANhyb_icon00030804_a.1.g00001.1, FANhyb_icon00026436_a.1.g00001.1, FANhyb_rscf00001661.1.g00001.1,
FANhyb_rscf00004226.1.g00001.1, FANhyb_rscf00002489.1.g00001.1, FANhyb_rscf00001449.1.g00001.1, FANhyb_rscf00004923.1.g00001.1, FANhyb_icon00026649_a.1.g00001.1, FANhyb_icon00007660_a.1.g00001.1, FANhyb_rscf00000289.1.g00003.1, FANhyb_rscf00001160.1.g00003.1, FANhyb_icon00008242_a.1.g00001.1, FANhyb_rscf00001561.1.g00001.1, FANhyb_rscf00000567.1.g00001.1, FANhyb_icon00006382_a.1.g00001.1, FANhyb_rscf00004913.1.g00001.1, FANhyb_icon00027137_a.1.g00001.1, FANhyb_rscf00000035.1.g00022.1, FANhyb_rscf00001054.1.g00003.1, FANhyb_icon00006072_a.1.g00001.1, FANhyb_rscf00000679.1.g00006.1, FANhyb_rscf00000932.1.g00004.1, FANhyb_rscf00000284.1.g00005.1, FANhyb_iscf00230298_s.1.g00001.1, FANhyb_rscf00002391.1.g00002.1, FANhyb_rscf00005246.1.g00001.1, FANhyb_icon00026670_a.1.g00001.1, FANhyb_icon00012804_a.1.g00001.1,
FANhyb_rscf00001024.1.g00007.1, FANhyb_rscf00000334.1.g00002.1, FANhyb_rscf00001752.1.g00001.1, FANhyb_rscf00000068.1.g00012.1, FANhyb_icon00055586_a.1.g00001.1, FANhyb_rscf00005069.1.g00001.1, FANhyb_rscf00002059.1.g00002.1, FANhyb_icon00014393_a.1.g00001.1, FANhyb_rscf00000184.1.g00012.1, FANhyb_icon00001315_a.1.g00001.1, FANhyb_rscf00005367.1.g00001.1, FANhyb_icon00002583_a.1.g00001.1, FANhyb_rscf00000231.1.g00004.1, FANhyb_icon00002802_a.1.g00001.1, FANhyb_icon00009752_a.1.g00001.1, FANhyb_icon00002876_a.1.g00001.1, FANhyb_rscf00000800.1.g00002.1, FANhyb_rscf00000927.1.g00006.1, FANhyb_rscf00000467.1.g00010.1, FANhyb_icon00003813_a.1.g00001.1, FANhyb_icon00025518_a.1.g00001.1, FANhyb_icon00003178_a.1.g00001.1, FANhyb_rscf00000555.1.g00012.1, FANhyb_icon00009210_a.1.g00001.1, FANhyb_rscf00001818.1.g00002.1,
FANhyb_rscf00001710.1.g00001.1, FANhyb_rscf00006763.1.g00001.1, FANhyb_icon00020988_a.1.g00001.1, FANhyb_rscf00000109.1.g00010.1, FANhyb_rscf00006367.1.g00001.1, FANhyb_icon00001393_a.1.g00001.1, FANhyb_rscf00000105.1.g00015.1, FANhyb_rscf00007111.1.g00001.1, FANhyb_rscf00000017.1.g00018.1, FANhyb_rscf00000444.1.g00002.1, FANhyb_icon00004422_a.1.g00001.1, FANhyb_icon00007871_a.1.g00001.1, FANhyb_rscf00000016.1.g00002.1, FANhyb_icon00026585_a.1.g00001.1, FANhyb_rscf00000771.1.g00002.1, FANhyb_rscf00001062.1.g00001.1, FANhyb_rscf00000126.1.g00012.1, FANhyb_rscf00001302.1.g00003.1, FANhyb_icon00000446_a.1.g00001.1, FANhyb_rscf00000114.1.g00003.1, FANhyb_rscf00000341.1.g00005.1, FANhyb_rscf00001353.1.g00001.1, FANhyb_icon00010761_a.1.g00001.1, FANhyb_rscf00000080.1.g00021.1, FANhyb_rscf00000011.1.g00034.1,
FANhyb_rscf00001690.1.g00002.1, FANhyb_rscf00000352.1.g00006.1, FANhyb_icon00016623_a.1.g00001.1, FANhyb_rscf00000925.1.g00006.1, FANhyb_rscf00000758.1.g00004.1, FANhyb_rscf00000013.1.g00013.1, FANhyb_icon18823413_s.1.g00001.1, FANhyb_rscf00000118.1.g00015.1, FANhyb_icon18674381_o.1.g00001.1, FANhyb_rscf00001588.1.g00003.1, FANhyb_icon00010102_a.1.g00001.1, FANhyb_rscf00002424.1.g00002.1, FANhyb_rscf00000854.1.g00001.1, FANhyb_rscf00000423.1.g00001.1, FANhyb_icon00023194_a.1.g00001.1, FANhyb_rscf00001088.1.g00001.1, FANhyb_icon00005360_a.1.g00001.1, FANhyb_rscf00000200.1.g00006.1, FANhyb_rscf00002655.1.g00001.1, FANhyb_rscf00005015.1.g00001.1, FANhyb_rscf00000991.1.g00003.1, FANhyb_rscf00000392.1.g00002.1, FANhyb_icon00015436_a.1.g00001.1, FANhyb_rscf00000402.1.g00009.1, FANhyb_icon20217483_s.1.g00001.1,
FANhyb_icon00019116_a.1.g00001.1, FANhyb_rscf00003733.1.g00002.1, FANhyb_rscf00000347.1.g00008.1, FANhyb_rscf00000436.1.g00005.1, FANhyb_rscf00000374.1.g00004.1, FANhyb_rscf00007394.1.g00001.1, FANhyb_icon00010097_a.1.g00001.1, FANhyb_rscf00001784.1.g00002.1, FANhyb_rscf00002051.1.g00002.1, FANhyb_rscf00001302.1.g00002.1, FANhyb_rscf00000458.1.g00001.1, FANhyb_icon00011097_a.1.g00001.1, FANhyb_rscf00001069.1.g00003.1, FANhyb_rscf00000210.1.g00009.1, FANhyb_rscf00000605.1.g00006.1, FANhyb_rscf00000216.1.g00018.1, FANhyb_icon00022953_a.1.g00001.1, FANhyb_icon00007147_a.1.g00001.1, FANhyb_icon00010086_a.1.g00001.1, FANhyb_rscf00000199.1.g00006.1, FANhyb_icon18332415_s.1.g00001.1, FANhyb_icon00025055_a.1.g00001.1, FANhyb_rscf00000589.1.g00001.1, FANhyb_rscf00001958.1.g00002.1, FANhyb_rscf00004246.1.g00001.1,
FANhyb_rscf00000927.1.g00005.1, FANhyb_icon00005335_a.1.g00001.1, FANhyb_icon00015366_a.1.g00001.1, FANhyb_rscf00000062.1.g00020.1, FANhyb_icon00007807_a.1.g00001.1, FANhyb_rscf00000492.1.g00006.1, FANhyb_icon00004500_a.1.g00001.1, FANhyb_rscf00000037.1.g00016.1, FANhyb_icon00026033_a.1.g00001.1, FANhyb_icon00034592_a.1.g00001.1, FANhyb_icon14403581_r.1.g00001.1, FANhyb_rscf00000913.1.g00002.1, FANhyb_rscf00001503.1.g00003.1, FANhyb_rscf00000346.1.g00007.1, FANhyb_rscf00000063.1.g00022.1, FANhyb_rscf00000173.1.g00011.1, FANhyb_icon00022834_a.1.g00001.1, FANhyb_rscf00004288.1.g00001.1, FANhyb_rscf00000103.1.g00015.1, FANhyb_icon00002796_a.1.g00001.1, FANhyb_rscf00000871.1.g00004.1, FANhyb_icon00000836_a.1.g00001.1, FANhyb_rscf00000126.1.g00009.1, FANhyb_icon19274063_r.1.g00001.1, FANhyb_rscf00004075.1.g00001.1,
FANhyb_rscf00000332.1.g00002.1, FANhyb_rscf00000837.1.g00004.1, FANhyb_rscf00000008.1.g00018.1, FANhyb_rscf00000014.1.g00006.1, FANhyb_icon00016486_a.1.g00001.1, FANhyb_icon00038645_a.1.g00001.1, FANhyb_rscf00000963.1.g00002.1, FANhyb_rscf00000932.1.g00003.1, FANhyb_rscf00000522.1.g00010.1, FANhyb_rscf00000790.1.g00002.1, FANhyb_rscf00000143.1.g00006.1, FANhyb_rscf00001135.1.g00005.1, FANhyb_icon00006799_a.1.g00001.1, FANhyb_icon00040667_a.1.g00001.1, FANhyb_rscf00000800.1.g00003.1, FANhyb_rscf00003424.1.g00001.1, FANhyb_rscf00000396.1.g00007.1, FANhyb_rscf00000600.1.g00003.1, FANhyb_rscf00001873.1.g00002.1, FANhyb_rscf00000790.1.g00003.1, FANhyb_icon20320711_s.1.g00001.1, FANhyb_icon00009534_a.1.g00001.1, FANhyb_rscf00000423.1.g00003.1, FANhyb_icon00013155_a.1.g00001.1, FANhyb_rscf00000216.1.g00001.1,
FANhyb_rscf00000081.1.g00023.1, FANhyb_icon00005965_a.1.g00001.1, FANhyb_rscf00000871.1.g00005.1, FANhyb_rscf00000708.1.g00001.1, FANhyb_rscf00000904.1.g00001.1, FANhyb_rscf00000522.1.g00012.1, FANhyb_rscf00000053.1.g00024.1, FANhyb_iscf00318315_s.1.g00001.1, FANhyb_rscf00000072.1.g00019.1, FANhyb_rscf00001626.1.g00004.1, FANhyb_icon00011373_a.1.g00001.1, FANhyb_rscf00000079.1.g00004.1, FANhyb_rscf00004373.1.g00001.1, FANhyb_rscf00000067.1.g00015.1, FANhyb_rscf00001349.1.g00001.1, FANhyb_rscf00003598.1.g00001.1, FANhyb_rscf00000230.1.g00008.1, FANhyb_rscf00000709.1.g00006.1, FANhyb_rscf00003700.1.g00001.1, FANhyb_rscf00000387.1.g00008.1, FANhyb_rscf00001085.1.g00002.1, FANhyb_rscf00003547.1.g00001.1, FANhyb_rscf00000623.1.g00007.1, FANhyb_icon00002239_a.1.g00001.1, FANhyb_rscf00005011.1.g00001.1,
FANhyb_rscf00000067.1.g00010.1, FANhyb_rscf00000140.1.g00003.1, FANhyb_icon00024056_a.1.g00001.1, FANhyb_icon00013590_a.1.g00001.1, FANhyb_rscf00000358.1.g00004.1, FANhyb_rscf00000114.1.g00015.1, FANhyb_rscf00000231.1.g00005.1, FANhyb_icon00041134_a.1.g00001.1, FANhyb_rscf00000604.1.g00007.1, FANhyb_rscf00000605.1.g00007.1, FANhyb_icon00022313_a.1.g00001.1, FANhyb_rscf00000806.1.g00002.1, FANhyb_rscf00002437.1.g00001.1, FANhyb_icon00000532_a.1.g00001.1, FANhyb_icon16831575_o.1.g00001.1, FANhyb_icon00012021_a.1.g00001.1, FANhyb_icon00026864_a.1.g00001.1, FANhyb_rscf00007203.1.g00001.1, FANhyb_rscf00000068.1.g00003.1, FANhyb_rscf00000009.1.g00020.1, FANhyb_icon20050303_s.1.g00001.1, FANhyb_icon19021911_s.1.g00001.1, FANhyb_rscf00000006.1.g00011.1, FANhyb_rscf00000593.1.g00005.1, FANhyb_icon00004075_a.1.g00001.1,
FANhyb_rscf00002362.1.g00001.1, FANhyb_icon00014133_a.1.g00001.1, FANhyb_rscf00000210.1.g00001.1, FANhyb_rscf00000978.1.g00007.1, FANhyb_rscf00005795.1.g00001.1, FANhyb_rscf00000003.1.g00013.1, FANhyb_rscf00003922.1.g00001.1, FANhyb_rscf00005699.1.g00001.1, FANhyb_rscf00000083.1.g00021.1, FANhyb_rscf00000603.1.g00005.1, FANhyb_rscf00000170.1.g00004.1, FANhyb_icon00032969_a.1.g00001.1, FANhyb_rscf00001390.1.g00001.1, FANhyb_rscf00000988.1.g00003.1, FANhyb_rscf00002212.1.g00001.1, FANhyb_rscf00000548.1.g00003.1, FANhyb_icon00024254_a.1.g00001.1
